One subsystem of EMBL GEMs Treponema maltophilum ATCC 51939, a genome-scale metabolic model of Treponema maltophilum ATCC 51939: 20 reactions and 5 genes.
The model file names no subsystems; reactions are grouped by the subsystem or pathway that their identifiers have in BiGG, VMH, KEGG or MetaCyc, so a group may be only a fragment of its pathway.

1. Acetaldehyde reversible transport
   Acetaldehyde [extracellular space] <=> Acetaldehyde [cytosol]
   Genes: none (spontaneous)

2. D arabinose reversible transport
   D Arabinose [extracellular space] <=> D Arabinose [cytosol]

3. CO2 transporter via diffusion
   CO2 [extracellular space] <=> CO2 [cytosol]
   Genes: none (spontaneous)

4. Ethanolamine transport via diffusion  extracellular
   Ethanolamine [extracellular space] <=> Ethanolamine [cytosol]

5. L-fucose transport via proton symport
   L-Fucose [extracellular space] + H+ [extracellular space] <=> L-Fucose [cytosol] + H+ [cytosol]

6. Glycolate transport via proton symport, reversible
   Glycolate [extracellular space] + H+ [extracellular space] <=> Glycolate [cytosol] + H+ [cytosol]

7. Guanine reversible transport via proton symport
   Guanine [extracellular space] + H+ [extracellular space] => Guanine [cytosol] + H+ [cytosol]
   Genes: WP_016524687.1

8. H2O transport via diffusion
   H2O [extracellular space] <=> H2O [cytosol]
   Genes: none (spontaneous)

9. H2St
   Hydrogen sulfide [extracellular space] <=> Hydrogen sulfide [cytosol]
   Genes: none (spontaneous)

10. Hypoxanthine reversible transport via proton symport
   H+ [extracellular space] + Hypoxanthine [extracellular space] => H+ [cytosol] + Hypoxanthine [cytosol]
   Genes: WP_016524687.1

11. Potassium reversible transport  via proton symport
   H+ [extracellular space] + Potassium [extracellular space] => H+ [cytosol] + Potassium [cytosol]
   Genes: WP_016525395.1 or WP_016526488.1

12. Lactose transport via proton symport
   H+ [extracellular space] + Lactose [extracellular space] <=> H+ [cytosol] + Lactose [cytosol]

13. Melibiose transport in via symport
   H+ [extracellular space] + Melibiose [extracellular space] => H+ [cytosol] + Melibiose [cytosol]
   Genes: WP_016525181.1

14. Nicotinic acid transport
   Nicotinate [extracellular space] => Nicotinate [cytosol]

15. Sodium proton antiporter  HNA is 11
   Sodium [cytosol] + H+ [extracellular space] => H+ [cytosol] + Sodium [extracellular space]
   Genes: WP_016526454.1

16. Ammonia reversible transport
   Ammonium [extracellular space] <=> Ammonium [cytosol]
   Genes: none (spontaneous)

17. O2 transport  diffusion
   O2 [extracellular space] <=> O2 [cytosol]
   Genes: none (spontaneous)

18. Putrescine/ornithine antiporter
   Ornithine [cytosol] + Putrescine [extracellular space] <=> Putrescine [cytosol] + Ornithine [extracellular space]

19. Spermidine transport out via proton antiport
   Spermidine [cytosol] + H+ [extracellular space] => H+ [cytosol] + Spermidine [extracellular space]

20. Succinate transport via proton symport
   H+ [extracellular space] + Succinate [extracellular space] <=> H+ [cytosol] + Succinate [cytosol]

Subsystem: Transport, extracellular